L-methionine biosynthesis via de novo pathway in Roseivirga seohaensis subsp. aquiponti

Class: Amino-acid biosynthesis. Proteins placed by automatic annotation (unreviewed entries).

Sub-pathway: L-homocysteine from O-succinyl-L-homoserine
Step 1 of 1. Genes: metZ (OB69_15120, A0A0L8AHG3)
  O-succinyl-L-homoserine + hydrogen sulfide = L-homocysteine + succinate [RHEA:27826]

Sub-pathway: L-homoserine from L-aspartate
Step 1 of 3: aspartate kinase (EC 2.7.2.4). Genes: OB69_16310 (A0A0L8AH03), OB69_00135 (A0A0L8AQN7)
  L-aspartate + ATP = 4-phospho-L-aspartate + ADP [RHEA:23776]
Step 2 of 3: aspartate-semialdehyde dehydrogenase (EC 1.2.1.11). Genes: asd (OB69_03300, A0A0L8ANX3)
  L-aspartate 4-semialdehyde + phosphate + NADP(+) = 4-phospho-L-aspartate + NADPH + H(+) [RHEA:24284]
